Biotin metabolism - Brenneria goodwinii
KEGG pathway bgj00780
Organism: Brenneria goodwinii (Prokaryotes > Bacteria > Enterobacteria > Brenneria)
Derived from the reference map by orthology, which does not show that the pathway is active here.
Only part of this genome's gene assignments is listed here.
Class: Metabolism > Metabolism of cofactors and vitamins

[Pimeloyl-ACP biosynthesis, BioC-BioH pathway, malonyl-ACP => pimeloyl-ACP (module M00572, complete in this genome)]
Step 1: Malonyl-[acyl-carrier protein] => Malonyl-[acp] methyl ester. S-Adenosyl-L-methionine + Malonyl-[acyl-carrier protein] <=> S-Adenosyl-L-homocysteine + Malonyl-[acp] methyl ester (R09543, EC 2.1.1.197). Catalysed by malonyl-CoA O-methyltransferase: AWC36_04450.
Step 2: Malonyl-[acp] methyl ester => 3-Ketoglutaryl-[acp] methyl ester. Malonyl-[acp] methyl ester + Malonyl-[acyl-carrier protein] <=> 3-Ketoglutaryl-[acp] methyl ester + CO2 + Acyl-carrier protein (R10115, EC 2.3.1.179, 2.3.1.41). Catalysed by 3-oxoacyl-[acyl-carrier-protein] synthase I: AWC36_03010; 3-oxoacyl-[acyl-carrier-protein] synthase II: AWC36_05505.
Step 3: 3-Ketoglutaryl-[acp] methyl ester => 3-Hydroxyglutaryl-[acp] methyl ester. 3-Ketoglutaryl-[acp] methyl ester + NADPH + H+ <=> 3-Hydroxyglutaryl-[acp] methyl ester + NADP+ (R10116, EC 1.1.1.100). Catalysed by 3-oxoacyl-[acyl-carrier protein] reductase: fabG (AWC36_05495), AWC36_05850, AWC36_06205, AWC36_06280, AWC36_06805, AWC36_11180, AWC36_18695, AWC36_18895.
Step 4: 3-Hydroxyglutaryl-[acp] methyl ester => Enoylglutaryl-[acp] methyl ester. 3-Hydroxyglutaryl-[acp] methyl ester <=> Enoylglutaryl-[acp] methyl ester + H2O (R10117, EC 4.2.1.59). Catalysed by 3-hydroxyacyl-[acyl-carrier-protein] dehydratase: AWC36_13390.
Step 5: Enoylglutaryl-[acp] methyl ester => Glutaryl-[acp] methyl ester. Enoylglutaryl-[acp] methyl ester + NADPH + H+ <=> Glutaryl-[acp] methyl ester + NADP+ (R10118, EC 1.3.1.10). Catalysed by enoyl-[acyl-carrier protein] reductase I: AWC36_06685.
Step 6: Glutaryl-[acp] methyl ester => 3-Ketopimeloyl-[acp] methyl ester. Glutaryl-[acp] methyl ester + Malonyl-[acyl-carrier protein] <=> 3-Ketopimeloyl-[acp] methyl ester + CO2 + Acyl-carrier protein (R10119, EC 2.3.1.179, 2.3.1.41). Catalysed by 3-oxoacyl-[acyl-carrier-protein] synthase I: AWC36_03010; 3-oxoacyl-[acyl-carrier-protein] synthase II: AWC36_05505.
Step 7: 3-Ketopimeloyl-[acp] methyl ester => 3-Hydroxypimeloyl-[acp] methyl ester. 3-Ketopimeloyl-[acp] methyl ester + NADPH + H+ <=> 3-Hydroxypimeloyl-[acp] methyl ester + NADP+ (R10120, EC 1.1.1.100). Catalysed by 3-oxoacyl-[acyl-carrier protein] reductase: fabG, AWC36_05850, AWC36_06205, AWC36_06280, AWC36_06805, AWC36_11180, AWC36_18695, AWC36_18895.
Step 8: 3-Hydroxypimeloyl-[acp] methyl ester => Enoylpimeloyl-[acp] methyl ester. 3-Hydroxypimeloyl-[acp] methyl ester <=> Enoylpimeloyl-[acp] methyl ester + H2O (R10121, EC 4.2.1.59). Catalysed by 3-hydroxyacyl-[acyl-carrier-protein] dehydratase: AWC36_13390.
Step 9: Enoylpimeloyl-[acp] methyl ester => Pimeloyl-[acyl-carrier protein] methyl ester. Enoylpimeloyl-[acp] methyl ester + NADPH + H+ <=> Pimeloyl-[acyl-carrier protein] methyl ester + NADP+ (R10122, EC 1.3.1.10). Catalysed by enoyl-[acyl-carrier protein] reductase I: AWC36_06685.
Step 10: Pimeloyl-[acyl-carrier protein] methyl ester => Pimeloyl-[acyl-carrier protein]. Pimeloyl-[acyl-carrier protein] methyl ester + H2O <=> Pimeloyl-[acyl-carrier protein] + Methanol (R09725, EC 3.1.1.85). Catalysed by pimeloyl-[acyl-carrier protein] methyl ester esterase: AWC36_20585.

[Biotin biosynthesis, pimeloyl-ACP/CoA => biotin (module M00123, complete in this genome)]
Step 1: Pimeloyl-[acyl-carrier protein] => 8-Amino-7-oxononanoate. Pimeloyl-[acyl-carrier protein] + L-Alanine <=> 8-Amino-7-oxononanoate + Acyl-carrier protein + CO2 (R10124, EC 2.3.1.47). Catalysed by 8-amino-7-oxononanoate synthase: AWC36_04445.
Step 2: New starting compound: Pimeloyl-CoA => 8-Amino-7-oxononanoate. Pimeloyl-CoA + L-Alanine <=> 8-Amino-7-oxononanoate + CoA + CO2 (R03210, EC 2.3.1.47). Catalysed by 8-amino-7-oxononanoate synthase: AWC36_04445.
Step 3: 8-Amino-7-oxononanoate => 7,8-Diaminononanoate. S-Adenosyl-L-methionine + 8-Amino-7-oxononanoate <=> S-Adenosyl-4-methylthio-2-oxobutanoate + 7,8-Diaminononanoate (R03231, EC 2.6.1.62). Catalysed by adenosylmethionine---8-amino-7-oxononanoate aminotransferase: AWC36_04435.
Step 4: 7,8-Diaminononanoate => Dethiobiotin. ATP + 7,8-Diaminononanoate + CO2 <=> ADP + Orthophosphate + Dethiobiotin (R03182, EC 6.3.3.3). Catalysed by dethiobiotin synthetase: bioD (AWC36_04455), AWC36_07635.
Step 5: Dethiobiotin => Biotin. Dethiobiotin + Sulfur donor + 2 S-Adenosyl-L-methionine + 2 e- + 2 H+ <=> Biotin + 2 L-Methionine + 2 5'-Deoxyadenosine (R01078, EC 2.8.1.6). Catalysed by biotin synthase: AWC36_04440.

[Further reactions]
* 8-Amino-7-(carboxyamino)nonanoate => Dethiobiotin. 8-Amino-7-(carboxyamino)nonanoate + ATP <=> Dethiobiotin + ADP + Orthophosphate (R12934, EC 6.3.3.3). Catalysed by dethiobiotin synthetase: bioD, AWC36_07635.
* Biotin => Biotinyl-5'-AMP. ATP + Biotin <=> Diphosphate + Biotinyl-5'-AMP (R01074, EC 6.3.4.15). Catalysed by BirA family transcriptional regulator, biotin operon repressor / biotin---[acetyl-CoA-carboxylase] ligase: AWC36_17280.
* Biotinyl-5'-AMP => Holo-[carboxylase]. Biotinyl-5'-AMP + Apo-[carboxylase] <=> AMP + Holo-[carboxylase] (R05145, EC 6.3.4.15). Catalysed by BirA family transcriptional regulator, biotin operon repressor / biotin---[acetyl-CoA-carboxylase] ligase: AWC36_17280.
* Biotin sulfoxide => Biotin. Biotin sulfoxide + NADPH + H+ <=> Biotin + NADP+ + H2O (R10127, EC 1.-.-.-). Catalysed by biotin/methionine sulfoxide reductase: AWC36_13545.

[Modules complete in this genome]
* Biotin biosynthesis, pimeloyl-ACP/CoA => biotin (M00123)
* Pimeloyl-ACP biosynthesis, BioC-BioH pathway, malonyl-ACP => pimeloyl-ACP (M00572)
